L-proline biosynthesis in Trichomalopsis sarcophagae

Class: Amino-acid biosynthesis. Proteins placed by automatic annotation (unreviewed entries).

Sub-pathway: L-glutamate 5-semialdehyde from L-glutamate
Step 2 of 2: glutamate-5-semialdehyde dehydrogenase (EC 1.2.1.41); glutamate 5-kinase (EC 2.7.2.11). Genes: TSAR_001131 (A0A232EWC8)
  L-glutamate 5-semialdehyde + phosphate + NADP(+) = L-glutamyl 5-phosphate + NADPH + H(+) [RHEA:19541]
  L-glutamate + ATP = L-glutamyl 5-phosphate + ADP [RHEA:14877]

Sub-pathway: L-glutamate 5-semialdehyde from L-ornithine
Step 1 of 1: ornithine aminotransferase (EC 2.6.1.13). Genes: TSAR_012416 (A0A232F421)
  a 2-oxocarboxylate + L-ornithine = L-glutamate 5-semialdehyde + an L-alpha-amino acid [RHEA:13877]

Sub-pathway: L-proline from L-glutamate 5-semialdehyde
Step 1 of 1: pyrroline-5-carboxylate reductase (EC 1.5.1.2). Genes: TSAR_008818 (A0A232FIG1)
  L-proline + NAD(+) = (S)-1-pyrroline-5-carboxylate + NADH + 2 H(+) [RHEA:14105]
  L-proline + NADP(+) = (S)-1-pyrroline-5-carboxylate + NADPH + 2 H(+) [RHEA:14109]
Step 1 of 1: pyrroline-5-carboxylate reductase (EC 1.5.1.2). Genes: TSAR_013520 (A0A232EF11)
  L-proline + NADP(+) = (S)-1-pyrroline-5-carboxylate + NADPH + 2 H(+) [RHEA:14109]
  L-proline + NAD(+) = (S)-1-pyrroline-5-carboxylate + NADH + 2 H(+) [RHEA:14105]
